Pathway: Ubiquinone and other terpenoid-quinone biosynthesis - Anas acuta (northern pintail)
KEGG pathway aacu00130
Organism: Anas acuta (northern pintail) (Eukaryotes > Animals > Birds > Anseriformes)
Derived from the reference map by orthology, which does not show that the pathway is active here.
Only part of this genome's gene assignments is listed here.
Class: Metabolism > Metabolism of cofactors and vitamins

Ubiquinone (UQ), also called coenzyme Q, and plastoquinone (PQ) are electron carriers in oxidative phosphorylation and photosynthesis, respectively. The quinoid nucleus of ubiquinone is derived from the shikimate pathway; 4-hydroxybenzoate is directly formed from chorismate in bacteria, while it can be formed from either chorismate or tyrosine in yeast. The following biosynthesis of terpenoid moiety involves reactions of prenylation, decarboxylation, and three hydroxylations alternating with three methylations. The order of these reactions are somewhat different between bacteria and yeast. Phylloquinone (vitamin K1), menaquinone (vitamin K2), and tocopherol (vitamin E) are fat-soluble vitamins. Phylloquinone is a compound present in all photosynthetic plants serving as a cofactor for photosystem I-mediated electron transport. Menaquinone is an obligatory component of the electron-transfer pathway in bacteria.

## Ubiquinone biosynthesis, eukaryotes, 4-hydroxybenzoate + polyprenyl-PP => ubiquinone (module M00128, complete in this genome)
(1) 4-Hydroxybenzoate + all-trans-Polyprenyl diphosphate => 4-Hydroxy-3-polyprenylbenzoate. all-trans-Polyprenyl diphosphate + 4-Hydroxybenzoate <=> 4-Hydroxy-3-polyprenylbenzoate + Diphosphate (R05000, EC 2.5.1.39). Catalysed by 4-hydroxybenzoate polyprenyltransferase: COQ2 (137855906).
(2) 4-Hydroxy-3-polyprenylbenzoate => 3,4-Dihydroxy-5-polyprenylbenzoate. Reaction R08770.
(3) 3,4-Dihydroxy-5-polyprenylbenzoate => 3-Methoxy-4-hydroxy-5-polyprenylbenzoate. 3,4-Dihydroxy-5-polyprenylbenzoate + S-Adenosyl-L-methionine <=> 3-Methoxy-4-hydroxy-5-polyprenylbenzoate + S-Adenosyl-L-homocysteine (R08771, EC 2.1.1.114). Catalysed by polyprenyldihydroxybenzoate methyltransferase / 3-demethylubiquinol 3-O-methyltransferase: COQ3 (137854462).
(4) 3-Methoxy-4-hydroxy-5-polyprenylbenzoate => 2-Polyprenyl-6-methoxyphenol. 3-Methoxy-4-hydroxy-5-polyprenylbenzoate <=> 2-Polyprenyl-6-methoxyphenol + CO2 (R08772, EC 4.1.1.130). Catalysed by 4-hydroxy-3-methoxy-5-polyprenylbenzoate decarboxylase: COQ4 (137842854).
(5) 2-Polyprenyl-6-methoxyphenol => 2-Methoxy-6-all-trans-polyprenyl-1,4-benzoquinol. Reaction R13426.
(6) 2-Methoxy-6-all-trans-polyprenyl-1,4-benzoquinol => 5-Methoxy-2-methyl-3-(all-trans-polyprenyl)benzene-1,4-diol. S-Adenosyl-L-methionine + 2-Methoxy-6-all-trans-polyprenyl-1,4-benzoquinol <=> S-Adenosyl-L-homocysteine + 5-Methoxy-2-methyl-3-(all-trans-polyprenyl)benzene-1,4-diol (R09737, EC 2.1.1.201). Catalysed by 2-methoxy-6-polyprenyl-1,4-benzoquinol methylase: COQ5 (137841214).
(7) 5-Methoxy-2-methyl-3-(all-trans-polyprenyl)benzene-1,4-diol <=> 2-Polyprenyl-3-methyl-6-methoxy-1,4-benzoquinone. Reaction R13456.
(8) 2-Polyprenyl-3-methyl-6-methoxy-1,4-benzoquinone => 2-Polyprenyl-3-methyl-5-hydroxy-6-methoxy-1,4-benzoquinone. 2-Polyprenyl-3-methyl-6-methoxy-1,4-benzoquinone + NADH + Oxygen <=> 2-Polyprenyl-3-methyl-5-hydroxy-6-methoxy-1,4-benzoquinone + NAD+ + H2O (R13408, EC 1.14.13.253). Catalysed by 3-demethoxyubiquinone 3-hydroxylase (NADH): COQ7 (137864634).
(9) 2-Polyprenyl-3-methyl-5-hydroxy-6-methoxy-1,4-benzoquinone <=> Ubiquinone. 2-Polyprenyl-3-methyl-5-hydroxy-6-methoxy-1,4-benzoquinone + S-Adenosyl-L-methionine <=> Ubiquinone + S-Adenosyl-L-homocysteine (R08781, EC 2.1.1.64). Catalysed by polyprenyldihydroxybenzoate methyltransferase / 3-demethylubiquinol 3-O-methyltransferase: COQ3.

## Further reactions
  Phylloquinol => Vitamin K1 epoxide. Gla protein + Vitamin K1 epoxide + H2O <=> Gla protein precursor + Phylloquinol + CO2 + Oxygen (R05144, EC 4.1.1.90). Catalysed by vitamin K-dependent gamma-carboxylase: GGCX (137845299).
  Vitamin K1 epoxide => Phylloquinone. Phylloquinone + Oxidized dithiothreitol + H2O <=> Vitamin K1 epoxide + Dithiothreitol (R03511, EC 1.17.4.4). Catalysed by vitamin-K-epoxide reductase (warfarin-sensitive): VKORC1L1 (137842088).
  Phylloquinone => Phylloquinol. Phylloquinone + NADH + H+ <=> Phylloquinol + NAD+ (R03816, EC 1.6.5.2). Catalysed by NAD(P)H dehydrogenase (quinone): NQO1 (137861871).
  Menaquinol => 2,3-Epoxymenaquinone. 2,3-Epoxymenaquinone + Gla protein + H2O <=> Menaquinol + Gla protein precursor + CO2 + Oxygen (R09991, EC 4.1.1.90). Catalysed by vitamin K-dependent gamma-carboxylase: GGCX.
  2,3-Epoxymenaquinone => Menaquinone. 2,3-Epoxymenaquinone + Dithiothreitol <=> Menaquinone + Oxidized dithiothreitol + H2O (R09992, EC 1.17.4.4). Catalysed by vitamin-K-epoxide reductase (warfarin-sensitive): VKORC1L1.
  Menaquinone => Menaquinol. Menaquinone + H+ + NADH <=> Menaquinol + NAD+ (R02964, EC 1.6.5.2). Catalysed by NAD(P)H dehydrogenase (quinone): NQO1.
  L-Tyrosine => 3-(4-Hydroxyphenyl)pyruvate. L-Tyrosine + 2-Oxoglutarate <=> 3-(4-Hydroxyphenyl)pyruvate + L-Glutamate (R00734, EC 2.6.1.5). Catalysed by tyrosine aminotransferase: TAT (137861806).
  2-Hexaprenyl-3-methyl-5-hydroxy-6-methoxy-1,4-benzoquinone => Ubiquinone. 2-Hexaprenyl-3-methyl-5-hydroxy-6-methoxy-1,4-benzoquinone + S-Adenosyl-L-methionine <=> Ubiquinone-6 + S-Adenosyl-L-homocysteine (R02175, EC 2.1.1.64). Catalysed by polyprenyldihydroxybenzoate methyltransferase / 3-demethylubiquinol 3-O-methyltransferase: COQ3.
  S-Adenosyl-L-methionine + 3-Demethylubiquinone-9 <=> S-Adenosyl-L-homocysteine + Ubiquinone-9 (R07235, EC 2.1.1.64). Catalysed by polyprenyldihydroxybenzoate methyltransferase / 3-demethylubiquinol 3-O-methyltransferase: COQ3.
  2-Polyprenyl-6-methoxy-1,4-benzoquinone + S-Adenosyl-L-methionine <=> 2-Polyprenyl-3-methyl-6-methoxy-1,4-benzoquinone + S-Adenosyl-L-homocysteine (R08774). Catalysed by 2-methoxy-6-polyprenyl-1,4-benzoquinol methylase: COQ5.

## Modules complete in this genome
  Ubiquinone biosynthesis, eukaryotes, 4-hydroxybenzoate + polyprenyl-PP => ubiquinone (M00128)
